One subsystem of Gut microbiome atlas model msp_0542, a genome-scale metabolic model of [Clostridiaceae] bacterium CIM:MAG 755 / [Clostridium] sp. CAG:230 (metagenomic species pangenome msp_0542): 4 reactions.
The model file names no subsystems; reactions are grouped by the subsystem or pathway that their identifiers have in BiGG, VMH, KEGG or MetaCyc, so a group may be only a fragment of its pathway.

1. Formate:NADP+ oxidoreductase, EC 1.2.1.43
   NADP + Formate -> NADPH + CO2  (cytosol)

2. ATP:D-fructose-6-phosphate 1-phosphotransferase, EC 2.7.1.11
   ATP + D-fructose-6-phosphate -> ADP + D-fructose-1,6-bisphosphate  (cytosol)

3. D-Fructose-1,6-bisphosphate D-glyceraldehyde-3-phosphate-lyase, EC 4.1.2.13
   D-fructose-1,6-bisphosphate <-> Glycerone-phosphate + Glyceraldehyde3-phosphate  (cytosol)

4. Hydrogen:(acceptor) oxidoreductase, EC 1.12.98.1
   Coenzyme F420 + H2 -> Reduced coenzyme F420  (cytosol)

Subsystem: Methane metabolism